MapMan bin: Photosynthesis > photophosphorylation > chlororespiration > NADH dehydrogenase-like (NDH) complex > assembly and maintenance > assembly factor (CRR9)
Species: Oryza alta
Database: MapMan bin assignment (PLAZA 5.0)
Identifier: 1.1.8.1.6.10
Parent bin: Photosynthesis > photophosphorylation > chlororespiration > NADH dehydrogenase-like (NDH) complex > assembly and maintenance

Genes assigned to this bin (2):
- GWHGAZTO031675
- GWHGAZTO045706
